Sulfur relay system - Candidatus Profftella armatura DC
KEGG pathway ssdc04122
Organism: Candidatus Profftella armatura DC (Prokaryotes > Bacteria > Betaproteobacteria > Profftella)
Genes are placed on KEGG's reference pathway by orthology. The organism may not use every step.
Only part of this genome's gene assignments is listed here.
Class: Genetic Information Processing > Folding, sorting and degradation

Interactions and regulation (reference wiring, genes placed by orthology)
* iscS activates SSDC_00070 [tusA].

Genes
* mnmA (SSDC_00780): tRNA-specific 2-thiouridylase MnmA [K00566; EC 2.8.1.13]
* SSDC_00070: SirA family protein [K04085; EC 2.8.1.-]
* iscS (SSDC_00030): cysteine desulfurase used in synthesis of Fe-S cluster [K04487; EC 2.8.1.7]
